phaeogem Schizocladia ischiensis: genome-scale metabolic model of Schizocladia ischiensis (continued)
- spermine and spermidine degradation III: 2, 3
- globo-series glycosphingolipids biosynthesis: 2, 2
- ganglio-series glycosphingolipids biosynthesis: 2, 2
- L-ascorbate degradation II (bacterial, aerobic): 2, 5
- thiamine diphosphate biosynthesis III (Staphylococcus): 2, 3
- long chain fatty acid ester synthesis (engineered): 2, 15
- lipoate biosynthesis and incorporation III (Bacillus): 2, 14
- 5-deoxystrigol biosynthesis: 2, 5
- pinolenate and coniferonate biosynthesis: 2, 1
- ethylene biosynthesis II (microbes): 2, 3
- ubiquinol-6 biosynthesis from 4-aminobenzoate (yeast): 2, 4
- 5'-deoxyadenosine degradation I: 2, 3
- [2Fe-2S] iron-sulfur cluster biosynthesis: 2, 7
- 7-(3-amino-3-carboxypropyl)-wyosine biosynthesis: 2, 2
- wybutosine biosynthesis: 2, 2
- N6-L-threonylcarbamoyladenosine37-modified tRNA biosynthesis: 2, 6
- L-ascorbate biosynthesis IV (animals, D-glucuronate pathway): 2, 4
- L-lysine degradation X: 2, 3
- L-lysine degradation IV: 2, 3
- phospholipid remodeling (phosphatidate, yeast): 2, 35
- L-threonine degradation I: 2, 1
- hypoglycin biosynthesis: 2, 1
- L-methionine degradation II: 2, 1
- L-cysteine degradation II: 2, 1
- L-tryptophan degradation II (via pyruvate): 2, 1
- L-serine degradation: 2, 1
- D-serine degradation: 2, 1
- felinine and 3-methyl-3-sulfanylbutan-1-ol biosynthesis: 2, 1
- sphingomyelin metabolism: 2, 4
- sphingolipid biosynthesis (mammals): 2, 4
- gliotoxin biosynthesis: 2, 10
- starch degradation I: 2, 5
- phycoerythrobilin biosynthesis II: 2, 1
- plasmalogen degradation: 2, 1
- nitrate reduction X (dissimilatory, periplasmic): 2, 12
- protein NEDDylation: 2, 6
- ophthalmate biosynthesis: 2, 3
- bryostatin biosynthesis: 2, 1
- pederin biosynthesis: 2, 1
- mitochondrial L-carnitine shuttle: 2, 4
- dZTP biosynthesis: 2, 6
- (3R)-N-[(2S)-1-hydroxy-6-[(3R)-3-isocyanobutanamido]hexan-2-yl]-3-isocyanobutanamide biosynthesis: 2, 2
- propanoyl-CoA degradation II: 2, 15
- chlorophyll a biosynthesis I: 2, 2
- chlorophyll a biosynthesis II: 2, 3
- bacteriochlorophyll a biosynthesis: 2, 2
- beta-alanine biosynthesis IV: 2, 4
- acrylate degradation: 2, 15
- trehalose biosynthesis II: 2, 16
- chlorophyll cycle: 2, 1
- VTC2 cycle: 2, 6
- extended VTC2 cycle: 2, 6
- capsanthin and capsorubin biosynthesis: 2, 2
- molybdenum cofactor biosynthesis: 2, 5
- icosapentaenoate biosynthesis I (lower eukaryotes): 2, 7
- betaxanthin biosynthesis (via dopamine): 2, 2
- 9-lipoxygenase and 9-allene oxide synthase pathway: 2, 2
- ubiquinol-6 biosynthesis from 4-hydroxybenzoate (eukaryotic): 2, 4
- ubiquinol-7 biosynthesis (eukaryotic): 2, 4
- ubiquinol-7 biosynthesis (prokaryotic): 2, 4
- (4R)-carveol and (4R)-dihydrocarveol degradation: 2, 1
- (4S)-carveol and (4S)-dihydrocarveol degradation: 2, 1
- chlorosalicylate degradation: 2, 5
- (S)-reticuline biosynthesis II: 2, 3
- CMP-N-acetylneuraminate biosynthesis II (bacteria): 2, 3
- queuosine biosynthesis: 2, 8
- lipoate biosynthesis and incorporation II: 2, 11
- cyanate degradation: 2, 9
- theophylline degradation: 2, 1
- lipoate biosynthesis and incorporation I: 2, 14
- delta-carotene biosynthesis: 2, 1
- beta-carotene biosynthesis: 2, 1
- isorenieratene biosynthesis I (actinobacteria): 2, 1
- serotonin and melatonin biosynthesis: 2, 3
- salidroside biosynthesis: 2, 6
- catecholamine biosynthesis: 2, 3
- spermidine biosynthesis I: 2, 6
- spermine biosynthesis: 2, 5
- creatinine degradation I: 2, 3
- L-serine biosynthesis II: 2, 1
- assimilatory sulfate reduction II: 2, 5
- galactitol degradation: 2, 2
- N-acetyl-D-galactosamine degradation: 2, 2
- lactose and galactose degradation I: 2, 2
- D-galactosamine and N-acetyl-D-galactosamine degradation: 2, 2
- thiamine diphosphate biosynthesis IV (eukaryotes): 2, 3
- thiamine salvage II: 2, 4
- trehalose biosynthesis I: 2, 16
- teichuronic acid biosynthesis (B. subtilis 168): 2, 5
- L-malate degradation II: 1, 4
- L-carnitine degradation III: 1, 4
- dehydro-D-arabinono-1,4-lactone biosynthesis: 1, 1
- gamma-butyrobetaine degradation: 1, 2
- oleate biosynthesis II (animals and fungi): 1, 8
- gamma-linolenate biosynthesis II (animals): 1, 1
- crepenynate biosynthesis: 1, 2
- oxalate degradation VI: 1, 1
- formate oxidation to CO2: 1, 1
- oxalate degradation III: 1, 1
- 2,4-dinitrotoluene degradation: 1, 13
- pyruvate fermentation to opines: 1, 5
- 1,3-beta-D-glucan biosynthesis: 1, 7
- fructose degradation: 1, 1
- L-lysine biosynthesis V: 1, 1
- phosphatidylcholine biosynthesis III: 1, 3
- cobalamin salvage (eukaryotic): 1, 5
- phosphatidylcholine biosynthesis V: 1, 2
- cyclopropane fatty acid (CFA) biosynthesis: 1, 2
- aucuparin biosynthesis: 1, 2
- phosphatidylcholine biosynthesis VII: 1, 5
- wax esters biosynthesis I: 1, 3
- phytochelatins biosynthesis: 1, 2
- complex N-linked glycan biosynthesis (plants): 1, 2
- chondroitin biosynthesis: 1, 2
- protein N-glycosylation processing of proteins targeted for retention in cellular organelles (cis-Golgi, yeast): 1, 5
- protein N-glycosylation processing of mannoproteins (cis-Golgi, yeast): 1, 5
- ABH and Lewis epitopes biosynthesis from type 2 precursor disaccharide: 1, 2
- mucin core 3 and core 4 O-glycosylation: 1, 1
- homogalacturonan biosynthesis: 1, 2
- neurosporene biosynthesis: 1, 1
- lycopadiene biosynthesis: 1, 1
- CDP-archaeol biosynthesis: 1, 1
- 2-aminoethylphosphonate degradation II: 1, 1
- 2-aminoethylphosphonate biosynthesis: 1, 1
- 2-aminoethylphosphonate degradation I: 1, 1
- L-homophenylalanine biosynthesis: 1, 1
- NAD salvage pathway IV (from nicotinamide riboside): 1, 3
- NAD biosynthesis III (from nicotinamide): 1, 3
- alpha-dystroglycan glycosylation: 1, 1
- phosphatidylinositol biosynthesis II (eukaryotes): 1, 2
- gallate biosynthesis: 1, 4
- quinate degradation I: 1, 4
- protocatechuate degradation II (ortho-cleavage pathway): 1, 1
- tRNA splicing II: 1, 6
- 2-deoxy-D-glucose 6-phosphate degradation: 1, 4
- protein N-glycosylation processing phase (yeast): 1, 7
- chitin degradation III (Serratia): 1, 5
- chitin degradation II (Vibrio): 1, 5
- 2-aminophenol degradation: 1, 1
- arsenate detoxification III (mycothiol): 1, 5
- arsenate detoxification II: 1, 5
- roxarsone degradation I: 1, 5
- phaselate biosynthesis: 1, 1
- phenylpropanoid biosynthesis: 1, 1
- umbelliferone biosynthesis: 1, 1
- 4-coumarate degradation (anaerobic): 1, 1
- avenanthramide biosynthesis: 1, 1
- 6-gingerol analog biosynthesis (engineered): 1, 1
- 4-hydroxybenzoate biosynthesis III (plants): 1, 1
- 4-coumarate degradation (aerobic): 1, 1
- curcuminoid biosynthesis: 1, 1
- 4-hydroxy-4-methyl-L-glutamate biosynthesis: 1, 1
- alginate degradation: 1, 3
- L-methionine salvage cycle II (plants): 1, 3
- cob(II)yrinate a,c-diamide biosynthesis I (early cobalt insertion): 1, 1
- 2-amino-3-hydroxycyclopent-2-enone biosynthesis: 1, 1
- S-methyl-5'-thioadenosine degradation II: 1, 1
- PWY-8140: 1, 4
- vancomycin resistance II: 1, 4
- S-methyl-5-thio-alpha-D-ribose 1-phosphate degradation II: 1, 2
- S-methyl-5-thio-alpha-D-ribose 1-phosphate degradation III: 1, 2
- patulin biosynthesis: 1, 1
- 8-amino-7-oxononanoate biosynthesis III: 1, 3
- PWY-8328: 1, 4
- acetate conversion to acetyl-CoA: 1, 4
- cis-genanyl-CoA degradation: 1, 4
- pyruvate fermentation to (R)-acetoin II: 1, 1
- ketolysis: 1, 7
- acetoacetate degradation (to acetyl CoA): 1, 7
- polyhydroxybutanoate biosynthesis: 1, 7
- jadomycin biosynthesis: 1, 6
- fatty acid biosynthesis initiation (type I): 1, 6
- phosphate acquisition: 1, 25
- alkane biosynthesis I: 1, 1
- 4-aminobenzoate biosynthesis II: 1, 1
- purine deoxyribonucleosides degradation II: 1, 6
- purine deoxyribonucleosides degradation I: 1, 6
- adenine and adenosine salvage V: 1, 6
- adenine and adenosine salvage VI: 1, 1
- autoinducer AI-2 biosynthesis I: 1, 2
- autoinducer AI-2 biosynthesis II (Vibrio): 1, 2
- adenine and adenosine salvage II: 1, 3
- adenine and adenosine salvage I: 1, 3
- glycine biosynthesis III: 1, 4
- L-alanine biosynthesis II: 1, 2
- L-alanine degradation III: 1, 2
- L-alanine degradation IV: 1, 1
- ethanol degradation I: 1, 11
- acetaldehyde biosynthesis I: 1, 11
- pyruvate fermentation to ethanol II: 1, 11
- octane oxidation: 1, 2
- allantoin degradation to ureidoglycolate I (urea producing): 1, 1
- melibiose degradation: 1, 4
- 2-nitrobenzoate degradation I: 1, 1
- 4-hydroxy-2(1H)-quinolone biosynthesis: 1, 5
- acridone alkaloid biosynthesis: 1, 5
- arginine dependent acid resistance: 1, 1
- beta-carboline biosynthesis: 1, 2
- hydroxycinnamic acid serotonin amides biosynthesis: 1, 2
- L-asparagine biosynthesis II: 1, 1
- L-asparagine biosynthesis I: 1, 2
- L-aspartate biosynthesis: 1, 8
- L-aspartate degradation I: 1, 8
- L-glutamate degradation II: 1, 8
- superpathway of L-aspartate and L-asparagine biosynthesis: 1, 3
- L-asparagine degradation I: 1, 3
- acetyl-CoA biosynthesis III (from citrate): 1, 1
- ATP biosynthesis: 1, 20
- glycine betaine biosynthesis II (Gram-positive bacteria): 1, 3
- PWY-8184: 1, 4
- L-isoleucine degradation II: 1, 4
- anteiso-branched-chain fatty acid biosynthesis: 1, 4
- L-leucine degradation IV (Stickland reaction): 1, 4
- L-leucine degradation III: 1, 4
- odd iso-branched-chain fatty acid biosynthesis: 1, 4
- L-leucine degradation V (oxidative Stickland reaction): 1, 4
- L-valine degradation II: 1, 4
- L-valine degradation III (oxidative Stickland reaction): 1, 4
- even iso-branched-chain fatty acid biosynthesis: 1, 4
- L-alanine biosynthesis I: 1, 4
- 4-chlorocatechol degradation: 1, 5
- 3-chlorocatechol degradation II (ortho): 1, 5
- carnosine biosynthesis: 1, 5
- methanol oxidation to formaldehyde IV: 1, 5
- cellulose biosynthesis: 1, 13
- bile acid biosynthesis, neutral pathway: 1, 1
- bacilysin biosynthesis: 1, 5
- salinosporamide A biosynthesis: 1, 5
- citrate degradation: 1, 1
- creatine-phosphate biosynthesis: 1, 4
- PWY-8028: 1, 1
- mangrove triterpenoid biosynthesis: 1, 1
- L-cysteine degradation I: 1, 3
- pyrimidine nucleobases salvage II: 1, 1
- pyrimidine deoxyribonucleosides degradation: 1, 12
- pyrimidine ribonucleosides degradation: 1, 12
- arsenite to oxygen electron transfer (via azurin): 1, 9
- arsenite oxidation I (respiratory): 1, 9
- methylglyoxal degradation VI: 1, 3
- 2'-deoxy-alpha-D-ribose 1-phosphate degradation: 1, 3
- D-arabinose degradation II: 1, 2
- ribitol degradation: 1, 2
- D-arabinose degradation V: 1, 2
- D-arabinose degradation I: 1, 2
- L-glucose degradation: 1, 1
- D-galactonate degradation: 1, 1
- hypusine biosynthesis: 1, 3
- biotin biosynthesis from 8-amino-7-oxononanoate II: 1, 3
- 1,4-dichlorobenzene degradation: 1, 5
- vancomycin resistance I: 1, 2
- PWY-8274: 1, 2
- superpathway of adenosylcobalamin salvage from cobinamide I: 1, 1
- adenosylcobalamin biosynthesis from adenosylcobinamide-GDP I: 1, 1
- superpathway of adenosylcobalamin salvage from cobinamide II: 1, 1
- dTDP-D-forosamine biosynthesis: 1, 4
- dTDP-D-olivose, dTDP-D-oliose and dTDP-D-mycarose biosynthesis: 1, 4
- dTDP-beta-L-digitoxose biosynthesis: 1, 4
- dTDP-D-ravidosamine and dTDP-4-acetyl-D-ravidosamine biosynthesis: 1, 4
- dTDP-beta-L-4-epi-vancosamine biosynthesis: 1, 4
- dTDP-L-megosamine biosynthesis: 1, 4
- dTDP-L-mycarose biosynthesis: 1, 4
- dTDP-D-beta-fucofuranose biosynthesis: 1, 4
- dTDP-3-acetamido-alpha-D-fucose biosynthesis: 1, 4
- dTDP-3-acetamido-3,6-dideoxy-alpha-D-glucose biosynthesis: 1, 4
- dTDP-N-acetylviosamine biosynthesis: 1, 4
- dTDP-N-acetylthomosamine biosynthesis: 1, 4
- dTDP-L-olivose biosynthesis: 1, 4
- dTDP-6-deoxy-alpha-D-allose biosynthesis: 1, 4
- dTDP-alpha-D-mycaminose biosynthesis: 1, 4
- dTDP-D-desosamine biosynthesis: 1, 4
- pyrimidine deoxyribonucleotides dephosphorylation: 1, 31
- fatty acid beta-oxidation III (unsaturated, odd number): 1, 8
- D-threitol degradation: 1, 1
- estradiol biosynthesis I (via estrone): 1, 2
- ophiobolin F biosynthesis: 1, 6
- plaunotol biosynthesis: 1, 6
- brassicicene C biosynthesis: 1, 6
- fusicoccin A biosynthesis: 1, 6
- paspaline biosynthesis: 1, 6
- geranylgeranyl diphosphate biosynthesis: 1, 6
- nitrate reduction VI (assimilatory): 1, 1
- cyanide detoxification II: 1, 2
- sucrose degradation I (sucrose phosphotransferase): 1, 4
- sucrose degradation VII (sucrose 3-dehydrogenase): 1, 4
- fucose degradation: 1, 2
- lactate biosynthesis (archaea): 1, 2
- L-ascorbate biosynthesis VII (plants, D-galacturonate pathway): 1, 1
- pectin degradation II: 1, 2
- O-antigen building blocks biosynthesis (E. coli): 1, 1
- UDP-alpha-D-galactofuranose biosynthesis: 1, 1
- GDP-L-colitose biosynthesis: 1, 2
- GDP-mycosamine biosynthesis: 1, 2
- GDP-L-fucose biosynthesis I (from GDP-D-mannose): 1, 2
- PWY-8225: 1, 2
- GDP-N-formyl-alpha-D-perosamine biosynthesis: 1, 2
- GDP-D-perosamine biosynthesis: 1, 2
- 2-O-alpha-mannosyl-D-glycerate degradation: 1, 1
- trehalose degradation IV: 1, 4
- trehalose degradation I (low osmolarity): 1, 4
- D-gluconate degradation: 1, 1
- glucose degradation (oxidative): 1, 4
- methylamine degradation II: 1, 1
- L-glutamate biosynthesis II: 1, 1
- L-glutamate degradation X: 1, 1
- L-glutamate degradation I: 1, 2
- ethene biosynthesis IV (engineered): 1, 2
- L-glutamate biosynthesis V: 1, 3
- L-glutamate biosynthesis IV: 1, 3
- L-glutamine degradation II: 1, 3
- L-glutamine degradation I: 1, 2
- L-glutamate biosynthesis I: 1, 2
- L-asparagine biosynthesis III (tRNA-dependent): 1, 2
- L-aspartate degradation II (aerobic): 1, 5
- L-aspartate degradation III (anaerobic): 1, 5
- L-glutamine biosynthesis I: 1, 5
- homoglutathione biosynthesis: 1, 2
- ergothioneine biosynthesis I (bacteria): 1, 2
- L-glutamate biosynthesis III: 1, 4
- glycerol degradation II: 1, 1
- cylindrospermopsin biosynthesis: 1, 2
- guadinomine B biosynthesis: 1, 2
- glycolate and glyoxylate degradation III: 1, 1
- glycine biosynthesis I: 1, 3
- viridicatumtoxin biosynthesis: 1, 26
- geranyl diphosphate biosynthesis: 1, 26
- linalool biosynthesis I: 1, 26
- (3R)-linalool biosynthesis: 1, 26
- (3S)-linalool biosynthesis: 1, 26
- ipsdienol biosynthesis: 1, 26
- preQ0 biosynthesis: 1, 1
- tetrahydromonapterin biosynthesis: 1, 1
- L-arginine degradation X (arginine monooxygenase pathway): 1, 1
- guanine and guanosine salvage: 1, 3
- 6-hydroxymethyl-dihydropterin diphosphate biosynthesis V (Pyrococcus): 1, 1
- heme a biosynthesis: 1, 1
- acyl carrier protein metabolism: 1, 3
- acyl carrier protein activation: 1, 3
- cytochrome c biogenesis (system II type): 1, 2
- cytochrome c biogenesis (system III type): 1, 2
- L-homocysteine biosynthesis: 1, 1
- dhurrin degradation: 1, 1
- mevalonate degradation: 1, 2
- 2,3-dihydroxybenzoate biosynthesis: 1, 3
- salicylate biosynthesis II: 1, 3
- salicylate biosynthesis I: 1, 3
- D-fructuronate degradation: 1, 1
- D-glucosaminate degradation: 1, 1
- 4-deoxy-L-threo-hex-4-enopyranuronate degradation: 1, 1
- Entner-Doudoroff shunt: 1, 1
- 3,6-anhydro-alpha-L-galactopyranose degradation: 1, 1
- D-galacturonate degradation I: 1, 1
- CMP-legionaminate biosynthesis I: 1, 3
- lanosterol biosynthesis: 1, 1
- divinyl ether biosynthesis II: 1, 3
- mupirocin biosynthesis: 1, 1
- tetracenomycin C biosynthesis: 1, 2
- mannitol degradation I: 1, 1
- PWY3O-1743: 1, 4
- mannitol biosynthesis: 1, 4
- D-mannose degradation I: 1, 4
- L-cysteine degradation III: 1, 4
- dimethyl sulfide biosynthesis from methionine: 1, 1
- conversion of succinate to propanoate: 1, 1
- S-methyl-5'-thioadenosine degradation IV: 1, 2
- S-methyl-L-methionine cycle: 1, 10
- di-myo-inositol phosphate biosynthesis: 1, 2
- mycothiol biosynthesis: 1, 2
- myo-inositol degradation II: 1, 5
- PWY-8148: 1, 10
- NADH to cytochrome bd oxidase electron transfer I: 1, 44
- NADH to cytochrome bo oxidase electron transfer I: 1, 44
- menaquinol-4 biosynthesis II: 1, 13
- N-acetylneuraminate and N-acetylmannosamine degradation I: 1, 1
- aromatic polyketides biosynthesis: 1, 2
- aldoxime degradation: 1, 1
- ammonia oxidation II (anaerobic): 1, 10
- nitrate reduction VII (denitrification): 1, 10
- nitrifier denitrification: 1, 10
- nitrite-dependent anaerobic methane oxidation: 1, 10
- L-ornithine degradation II (Stickland reaction): 1, 2
- L-proline biosynthesis II (from arginine): 1, 4
- L-ornithine degradation I (L-proline biosynthesis): 1, 4
- oxalate degradation V: 1, 1
- chloramphenicol biosynthesis: 1, 2
- phosphopantothenate biosynthesis II: 1, 5
- superpathway of coenzyme A biosynthesis III (mammals): 1, 5
- sucrose biosynthesis III: 1, 4
- D-sorbitol biosynthesis I: 1, 4
- chitin derivatives degradation: 1, 2
- sulfolactate degradation II: 1, 3
- methanogenesis from acetate: 1, 3
- acetate and ATP formation from acetyl-CoA I: 1, 3
- sulfoacetaldehyde degradation I: 1, 3
- gallate degradation III (anaerobic): 1, 3
- peptidoglycan biosynthesis I (meso-diaminopimelate containing): 1, 2
- starch degradation III: 1, 9
- CDP-6-deoxy-D-gulose biosynthesis: 1, 9
- cyclic electron flow: 1, 1
- L-phenylalanine biosynthesis III (cytosolic, plants): 1, 3
- 3-dimethylallyl-4-hydroxybenzoate biosynthesis: 1, 1
- glutathione-glutaredoxin redox reactions: 1, 0
- protein citrullination: 1, 1
- PRPP biosynthesis: 1, 7
- protective electron sinks in the thylakoid membrane (PSII to PTOX): 1, 4
- N-methyl-Δ1-pyrrolinium cation biosynthesis: 1, 1
- pyruvate fermentation to acetate VII: 1, 2
- PWY-8275: 1, 2
- pyruvate fermentation to acetate I: 1, 2
- L-glutamate degradation VII (to butanoate): 1, 2
- pyruvate fermentation to acetate III: 1, 2
- acetyl-CoA biosynthesis II (NADP-dependent pyruvate dehydrogenase): 1, 1
- superpathway of glycolysis, pyruvate dehydrogenase, TCA, and glyoxylate bypass: 1, 3
- rutin degradation: 1, 2
- queuosine biosynthesis II (queuine salvage): 1, 2
- 2,5-xylenol and 3,5-xylenol degradation: 1, 3
- 3-methylthiopropanoate biosynthesis: 1, 2
- coenzyme M biosynthesis I: 1, 1
- acrylonitrile degradation I: 1, 1
- NADH to fumarate electron transfer: 1, 5
- hydrogen to fumarate electron transfer: 1, 5
- 5,6-dimethylbenzimidazole biosynthesis I (aerobic): 1, 3
- roseoflavin biosynthesis: 1, 3
- ribose phosphorylation: 1, 6
- 4-methylcatechol degradation (ortho cleavage): 1, 1
- jasmonoyl-L-isoleucine inactivation: 1, 2
- phosphatidylserine biosynthesis I: 1, 3
- myxol-2' fucoside biosynthesis: 1, 1
- sorgoleone biosynthesis: 1, 8
- esterified suberin biosynthesis: 1, 1
- quercetin glucoside biosynthesis (Allium): 1, 3
- L-phenylalanine degradation II (anaerobic): 1, 8
- L-phenylalanine degradation VI (Stickland reaction): 1, 8
- phenylethylamine degradation I: 1, 12
- the visual cycle I (vertebrates): 1, 5
- retinol biosynthesis: 1, 5
- pyrrolnitrin biosynthesis: 1, 1
- rebeccamycin biosynthesis: 1, 1
- superpathway of sulfide oxidation (Acidithiobacillus ferrooxidans): 1, 0
- L-dopa degradation: 1, 1
- peptidoglycan biosynthesis III (mycobacteria): 1, 2
- homocarnosine biosynthesis: 1, 5
- suberin monomers biosynthesis: 1, 1
- trans-caffeate degradation (aerobic): 1, 1
- caffeoylglucarate biosynthesis: 1, 1
- pyridoxal 5'-phosphate biosynthesis II: 1, 2
- peptidoglycan biosynthesis V (beta-lactam resistance): 1, 2
- ceramide degradation: 1, 2
- eumelanin biosynthesis: 1, 0
- phloridzin biosynthesis: 1, 2
- 8-amino-7-oxononanoate biosynthesis IV: 1, 3
- 8-amino-7-oxononanoate biosynthesis II: 1, 3
- farnesylcysteine salvage pathway: 1, 1
- spirilloxanthin and 2,2'-diketo-spirilloxanthin biosynthesis: 1, 1
- sulfolactate degradation I: 1, 1
- sulfolactate degradation III: 1, 5
- coenzyme M biosynthesis II: 1, 5
- juvenile hormone III biosynthesis I: 1, 1
- neurosporaxanthin biosynthesis: 1, 2
- L-ascorbate degradation IV: 1, 2
- neolacto-series glycosphingolipids biosynthesis: 1, 1
- solasodine glycosylation: 1, 2
- rhamnogalacturonan type I degradation II (bacteria): 1, 4
- 4,4'-diapolycopenedioate biosynthesis: 1, 1
- sulfoquinovosyl diacylglycerol biosynthesis: 1, 5
- galactolipid biosynthesis II: 1, 3
- carotenoid cleavage: 1, 2
- two-component alkanesulfonate monooxygenase: 1, 1
- bacterial bioluminescence: 1, 1
- tRNA-uridine 2-thiolation (cytoplasmic): 1, 5
- fatty acid beta-oxidation V (unsaturated, odd number, di-isomerase-dependent): 1, 2
- retinoate biosynthesis I: 1, 1
- L-alanine biosynthesis III: 1, 7
- thiamine diphosphate biosynthesis II (Bacillus): 1, 2
- thiamine diphosphate biosynthesis I (E. coli): 1, 2
- base-degraded thiamine salvage: 1, 3
- selenate reduction: 1, 1
- lipoate salvage II: 1, 2
- kanamycin biosynthesis: 1, 1
- paromamine biosynthesis I: 1, 1
- heptadecane biosynthesis: 1, 1
- N1-methyl-N3-aminocarboxypropyl-pseudouridine-modified rRNA biosynthesis: 1, 1
- icosapentaenoate biosynthesis II (6-desaturase, mammals): 1, 1
- ginsenosides biosynthesis: 1, 2
- quercetin glucoside degradation (Allium): 1, 10
- phosphatidylethanolamine biosynthesis III: 1, 5
- phosphatidylserine biosynthesis II: 1, 5
- 7-dehydroporiferasterol biosynthesis: 1, 3
- tunicamycin biosynthesis: 1, 11
- indole-3-acetate biosynthesis V (bacteria and fungi): 1, 2
- indole glucosinolate activation (herbivore attack): 1, 2
- arginomycin biosynthesis: 1, 1
- blasticidin S biosynthesis: 1, 1
- methylwyosine biosynthesis: 1, 1
- Escherichia coli serotype O:86 O antigen biosynthesis: 1, 5
- Escherichia coli serotype O:127 O antigen biosynthesis: 1, 5
- beta-D-glucuronide and D-glucuronate degradation: 1, 0
- oleate beta-oxidation (reductase-dependent, yeast): 1, 2
- lincomycin A biosynthesis: 1, 0
- (5R)-carbapenem carboxylate biosynthesis: 1, 1
- bombykol biosynthesis: 1, 1
- protein O-[N-acetyl]-glucosylation: 1, 18
- autoinducer AI-2 degradation: 1, 1
- nitrate reduction IX (dissimilatory): 1, 4
- glycerol-3-phosphate to hydrogen peroxide electron transport: 1, 4
- nitrate reduction I (denitrification): 1, 10
- stigma estolide biosynthesis: 1, 7
- sulfur oxidation I (aerobic): 1, 0
- sulfide oxidation III (to sulfite): 1, 0
- protein N-glycosylation (Haloferax volcanii): 1, 1
- L-cysteine biosynthesis II (tRNA-dependent): 1, 5
- tRNA-uridine 2-thiolation (mammalian mitochondria): 1, 2
- geraniol biosynthesis (cytosol): 1, 1
- chlorophyll a degradation I: 1, 0
- chlorophyll a degradation II: 1, 0
- bacteriochlorophyll b biosynthesis: 1, 1
- phycocyanobilin biosynthesis: 1, 1
- heme degradation II: 1, 1
- phycoviolobilin biosynthesis: 1, 1
- acetone degradation I (to methylglyoxal): 1, 0
- glyphosate degradation II: 1, 4
- ABH and Lewis epitopes biosynthesis from type 1 precursor disaccharide: 1, 3
- lupulone and humulone biosynthesis: 1, 1
- colupulone and cohumulone biosynthesis: 1, 1
- adlupulone and adhumulone biosynthesis: 1, 1
- D-altritol and galactitol degradation: 1, 1
- D-erythronate degradation II: 1, 1
- formate to nitrite electron transfer: 1, 8
- protein SAMPylation and SAMP-mediated thiolation: 1, 1
- firefly bioluminescence: 1, 3
- nickel cofactor biosynthesis: 1, 1
- adeninyl adenosylcobamide biosynthesis from adenosylcobinamide-GDP: 1, 1
- benzimidazolyl adenosylcobamide biosynthesis from adenosylcobinamide-GDP: 1, 1
- 5-hydroxybenzimidazolyl adenosylcobamide biosynthesis from adenosylcobinamide-GDP: 1, 1
- 5-methoxybenzimidazolyl adenosylcobamide biosynthesis from adenosylcobinamide-GDP: 1, 1
- 5-methoxy-6-methylbenzimidazolyl adenosylcobamide biosynthesis from adenosylcobinamide-GDP: 1, 1
- 5-methylbenzimidazolyl adenosylcobamide biosynthesis from adenosylcobinamide-GDP: 1, 1
- 2-methyladeninyl adenosylcobamide biosynthesis from adenosylcobinamide-GDP: 1, 1
- ricinoleate biosynthesis: 1, 5
- petrobactin biosynthesis: 1, 3
- S-(6-hydroxy-4-methylhexan-4-yl)-L-cysteinylglycine degradation: 1, 6
- cellulose degradation II (fungi): 1, 11
- lipid IVA biosynthesis (P. putida): 1, 1
- fructosyllysine and glucosyllysine metabolism: 1, 0
- arsenite methylation (bacterial): 1, 0
- chlorophyll a2 biosynthesis: 1, 1
- chlorophyll b2 biosynthesis: 1, 2
- L-ascorbate degradation V: 1, 0
- cytidylyl copper-molybdenum cofactor biosynthesis: 1, 0
- bis(guanylyl molybdopterin) cofactor sulfurylation: 1, 7
- valproate beta-oxidation: 1, 1
- Salmonella enterica serotype O:13 O antigen biosynthesis: 1, 5
- backdoor pathway of androgen biosynthesis: 1, 1
- lipid IVA biosynthesis (P. gingivalis): 1, 1
- lipid IVA biosynthesis (generic): 1, 1
- S-(2-succinyl)-L-cysteine degradation: 1, 0
- tRNA-uridine 2-thiolation and selenation (bacteria): 1, 7
- gallate degradation II: 1, 1
- gallate degradation I: 1, 1
- methylgallate degradation: 1, 1
- beta-alanine degradation II: 1, 13
- beta-alanine degradation I: 1, 13
- echinatin biosynthesis: 1, 3
- isoflavonoid biosynthesis I: 1, 3
- canavanine degradation: 1, 3
- ammonia oxidation III: 1, 0
- glutamate removal from folates: 1, 1
- alkane oxidation: 1, 5
- bacteriochlorophyll d biosynthesis: 1, 1
- bacteriochlorophyll c biosynthesis: 1, 1
- bacteriochlorophyll e biosynthesis: 1, 1
- diacylglycerol biosynthesis (PUFA enrichment in oilseed): 1, 5
- phosphatidylcholine resynthesis via glycerophosphocholine: 1, 5
- NAD salvage pathway III (to nicotinamide riboside): 1, 8
- beta-alanine biosynthesis I: 1, 1
- putrescine degradation IV: 1, 0
- L-asparagine degradation II: 1, 7
- volatile esters biosynthesis (during fruit ripening): 1, 2
- benzoate biosynthesis I (CoA-dependent, beta-oxidative): 1, 2
- salicortin biosynthesis: 1, 2
- volatile benzenoid biosynthesis I (ester formation): 1, 2
- abscisic acid biosynthesis: 1, 1
- sterculate biosynthesis: 1, 2
- pinobanksin biosynthesis: 1, 3
- L-ascorbate biosynthesis II (L-gulose pathway): 1, 3
- GDP-L-galactose biosynthesis: 1, 3
- leucodelphinidin biosynthesis: 1, 2
- acyl-[acyl-carrier protein] thioesterase pathway: 1, 1
- alkane biosynthesis II: 1, 12
- long-chain fatty acid activation: 1, 12
- lactucaxanthin biosynthesis: 1, 1
- cardiolipin and phosphatidylethanolamine biosynthesis (Xanthomonas): 1, 1
- L-lysine degradation VI: 1, 0
- L-lysine degradation VIII: 1, 0
- L-lysine degradation IX: 1, 0
- L-lysine degradation III: 1, 2
- L-lysine degradation I: 1, 2
- bis(tungstenpterin) cofactor biosynthesis: 1, 5
- molybdenum cofactor sulfulylation (eukaryotes): 1, 4
- betacyanin biosynthesis: 1, 0
- L-tryptophan degradation I (via anthranilate): 1, 1
- diethylphosphate degradation: 1, 1
- 4-nitrotoluene degradation II: 1, 1
- propanethial S-oxide biosynthesis: 1, 0
- alliin metabolism: 1, 0
- (Z)-phenylmethanethial S-oxide biosynthesis: 1, 0
- methiin metabolism: 1, 0
- ethiin metabolism: 1, 0
- isopropylamine degradation: 1, 4
- peptidoglycan biosynthesis II (staphylococci): 1, 2
- peptidoglycan biosynthesis IV (Enterococcus faecium): 1, 2
- di-trans,poly-cis-undecaprenyl phosphate biosynthesis: 1, 3
- 3,5-dimethoxytoluene biosynthesis: 1, 1
- all-trans-decaprenyl diphosphate biosynthesis: 1, 1
- validamycin biosynthesis: 1, 1
- gadusol biosynthesis: 1, 1
- mycobacterial sulfolipid biosynthesis: 1, 1
- palmitoleate biosynthesis II (plants and bacteria): 1, 1
- sporopollenin precursors biosynthesis: 1, 3
- stearate biosynthesis III (fungi): 1, 3
- linoleate biosynthesis I (plants): 1, 5
- dimorphecolate biosynthesis: 1, 5
- glycine betaine biosynthesis V (from glycine): 1, 1
- glycine betaine biosynthesis IV (from glycine): 1, 1
- 4-sulfocatechol degradation: 1, 1
- dimethylsulfoniopropanoate biosynthesis II (Spartina): 1, 3
- dimethylsulfoniopropanoate biosynthesis I (Wollastonia): 1, 3
- arsenic detoxification (plants): 1, 3
- arsenate detoxification III: 1, 3
- cardenolide glucosides biosynthesis: 1, 2
- alginate biosynthesis I (algal): 1, 3
- alginate biosynthesis II (bacterial): 1, 3
- 3,5-dichlorocatechol degradation: 1, 5
- 3-chlorocatechol degradation I (ortho): 1, 5
- 4,5-dichlorocatechol degradation: 1, 5
- 3,4,6-trichlorocatechol degradation: 1, 5
- queuosine biosynthesis III (queuosine salvage): 1, 6
- oxalate degradation II: 1, 1
- polymyxin resistance: 1, 1
- DIBOA-glucoside biosynthesis: 1, 3
- taurine degradation IV: 1, 2
- detoxification of reactive carbonyls in chloroplasts: 1, 6
- methylglyoxal degradation III: 1, 6
- candicidin biosynthesis: 1, 12
- cyanuric acid degradation II: 1, 0
- cyanuric acid degradation I: 1, 0
- urea degradation I: 1, 0
- uracil degradation III: 1, 0
- peptidoglycan recycling II: 1, 1
- muropeptide degradation: 1, 1
- glycerol-3-phosphate to cytochrome bo oxidase electron transfer: 1, 4
- NADH to cytochrome bo oxidase electron transfer II: 1, 28
- nitrate reduction VIIIb (dissimilatory): 1, 28
- NADH to cytochrome bd oxidase electron transfer II: 1, 28
- cis-zeatin biosynthesis: 1, 1
- methylphosphonate degradation I: 1, 1
- proline to cytochrome bo oxidase electron transfer: 1, 1
- ketogluconate metabolism: 1, 1
- guaiacol biosynthesis: 1, 1
- lutein biosynthesis: 1, 1
- chlorobactene biosynthesis: 1, 1
- okenone biosynthesis: 1, 1
- chlorophyll a biosynthesis III: 1, 1
- succinate to plastoquinol oxidase: 1, 5
- lipid IVA biosynthesis (2,3-diamino-2,3-dideoxy-D-glucopyranose-containing): 1, 1
- lipid IVA biosynthesis (H. pylori): 1, 1
- ceramide degradation by alpha-oxidation: 1, 1
- L-dopa degradation II (bacterial): 1, 2
- hypotaurine degradation: 1, 16
- sterol biosynthesis (methylotrophs): 1, 4
- aspirin triggered resolvin E biosynthesis: 1, 1
- L-phenylalanine degradation I (aerobic): 1, 2
- L-tyrosine biosynthesis IV: 1, 2
- nicotine degradation IV: 1, 11
- anandamide degradation: 1, 1
- aromatic biogenic amine degradation (bacteria): 1, 3
- indole-3-acetate biosynthesis I: 1, 4
- indole-3-acetate biosynthesis III (bacteria): 1, 1
- indole-3-acetate biosynthesis IV (bacteria): 1, 1
- cuticular wax biosynthesis: 1, 3
- S-adenosyl-L-methionine biosynthesis: 1, 3
- salicylate degradation I: 1, 5
- sedoheptulose bisphosphate bypass: 1, 10
- N-3-oxalyl-L-2,3-diaminopropanoate biosynthesis: 1, 4
- D-cycloserine biosynthesis: 1, 4
- siroheme biosynthesis: 1, 1
- superpathway of polyamine biosynthesis II: 1, 2
- indolmycin biosynthesis: 1, 0
- epoxysqualene biosynthesis: 1, 2
- succinate to cytochrome bd oxidase electron transfer: 1, 5
- succinate to cytochrome bo oxidase electron transfer: 1, 5
- N-methylpyrrolidone degradation: 1, 1
- 4-aminobutanoate degradation IV: 1, 1
- nicotine degradation II (pyrrolidine pathway): 1, 2
- 4-hydroxyphenylacetate degradation: 1, 2
- sulfite oxidation III: 1, 4
- dissimilatory sulfate reduction I (to hydrogen sufide)): 1, 4
- sulfite oxidation II: 1, 2
- sulfite oxidation IV: 1, 2
- D-tagatose degradation: 1, 1
- lipid IVA biosynthesis: 1, 1
- thiamine salvage III: 1, 1
- thiamine triphosphate metabolism: 1, 1
- acyl-CoA hydrolysis: 1, 6
- sulfur volatiles biosynthesis: 1, 1
- thioredoxin pathway: 1, 24
- thiosulfate disproportionation IV (rhodanese): 1, 8
- L-threonine degradation V: 1, 7
- glycine biosynthesis IV: 1, 3
- L-threonine degradation IV: 1, 3
- aminopropanol phosphate biosynthesis II: 1, 0
- nonaprenyl diphosphate biosynthesis I: 1, 1
- hexaprenyl diphosphate biosynthesis: 1, 1
- oleandomycin activation/inactivation: 1, 4
- trehalose biosynthesis III: 1, 15
- tropane alkaloids biosynthesis: 1, 2
- superpathway of hyoscyamine (atropine) and scopolamine biosynthesis: 1, 2
- calystegine biosynthesis: 1, 1
- indole-3-acetate biosynthesis VI (bacteria): 1, 5
- L-tryptophan degradation IV (via indole-3-lactate): 1, 5
- L-tryptophan degradation XIII (Stickland reaction): 1, 5
- L-tryptophan degradation VIII (to tryptophol): 1, 5
- rosmarinic acid biosynthesis II: 1, 1
- atromentin biosynthesis: 1, 12
- L-tyrosine degradation II: 1, 12
- L-tyrosine degradation V (Stickland reaction): 1, 12
- L-tyrosine degradation IV (to 4-methylphenol): 1, 12
- 4-hydroxyphenylpyruvate biosynthesis: 1, 12
- 4-hydroxybenzoate biosynthesis I (eukaryotes): 1, 12
- hydroxycinnamic acid tyramine amides biosynthesis: 1, 2
- Amaryllidacea alkaloids biosynthesis: 1, 2
- octopamine biosynthesis: 1, 2
- methanofuran biosynthesis: 1, 2
- UDP-beta-L-arabinose biosynthesis I (from UDP-alpha-D-xylose): 1, 1
- UDP-beta-L-rhamnose biosynthesis: 1, 2
- UDP-alpha-D-galacturonate biosynthesis I (from UDP-D-glucuronate): 1, 1
- L-ascorbate biosynthesis V (euglena, D-galacturonate pathway): 1, 1
- UDP-alpha-D-xylose biosynthesis: 1, 3
- UDP-N-acetyl-D-galactosamine biosynthesis I: 1, 1
- Escherichia coli serotype O:1B/Salmonella enterica serotype O:42 O antigen biosynthesis: 1, 1
- UDP-N-acetyl-alpha-D-mannosaminouronate biosynthesis: 1, 1
- Salmonella enterica serotype O:54 O antigen biosynthesis: 1, 1
- Escherichia coli serotype O:85/Salmonella enterica serotype O:17 O antigen biosynthesis: 1, 1
- poly(3-O-beta-D-glucopyranosyl-N-acetylgalactosamine 1-phosphate) wall teichoic acid biosynthesis: 1, 1
- poly(glycerol phosphate) wall teichoic acid biosynthesis: 1, 1
- colanic acid building blocks biosynthesis: 1, 2
- UDP-alpha-D-galactose biosynthesis: 1, 2
- UDP-N-acetylmuramoyl-pentapeptide biosynthesis I (meso-diaminopimelate containing): 1, 2
- UDP-N-acetylmuramoyl-pentapeptide biosynthesis II (lysine-containing): 1, 2
- UDP-N-acetylmuramoyl-pentapeptide biosynthesis III (meso-diaminopimelate containing): 1, 2
- UDP-alpha-D-glucuronate biosynthesis (from UDP-glucose): 1, 4
- pyrimidine nucleobases salvage I: 1, 2
- urea degradation II: 1, 1
- vicianin bioactivation: 1, 1
- xanthine and xanthosine salvage: 1, 1
- D-arabitol degradation: 1, 5
- D-xylose degradation I: 1, 5